A KEGG organism pathway
Organism: Rhizobium lusitanum (Prokaryotes > Bacteria > Alphaproteobacteria > Rhizobium)
Genes are placed on KEGG's reference pathway by orthology. The organism may not use every step.

[Reactions]
- L-Asparaginyl-tRNA(Asn) => L-Aspartyl-tRNA(Asn). L-Asparaginyl-tRNA(Asn) + L-Glutamate + Orthophosphate + ADP <=> L-Aspartyl-tRNA(Asn) + L-Glutamine + ATP + H2O (R04212, EC 6.3.5.6). Catalysed by aspartyl-tRNA(Asn)/glutamyl-tRNA(Gln) amidotransferase subunit A: HB780_03720, HB780_06420, gatA (HB780_13905), HB780_27145; aspartyl-tRNA(Asn)/glutamyl-tRNA(Gln) amidotransferase subunit B: gatB (HB780_13925); aspartyl-tRNA(Asn)/glutamyl-tRNA(Gln) amidotransferase subunit C: gatC (HB780_13900).
- Glutaminyl-tRNA => L-Glutamyl-tRNA(Gln). Glutaminyl-tRNA + L-Glutamate + Orthophosphate + ADP <=> L-Glutamyl-tRNA(Gln) + L-Glutamine + ATP + H2O (R03905, EC 6.3.5.7). Catalysed by aspartyl-tRNA(Asn)/glutamyl-tRNA(Gln) amidotransferase subunit A: HB780_03720, HB780_06420, gatA, HB780_27145; aspartyl-tRNA(Asn)/glutamyl-tRNA(Gln) amidotransferase subunit B: gatB; aspartyl-tRNA(Asn)/glutamyl-tRNA(Gln) amidotransferase subunit C: gatC.
- L-Glutamate => L-Glutamyl-tRNA(Glu). tRNA(Glu) + L-Glutamate + ATP <=> L-Glutamyl-tRNA(Glu) + Diphosphate + AMP (R05578, EC 6.1.1.17). Catalysed by glutamyl-tRNA synthetase: HB780_22230.

[Other genes on the map]
- HB780_23005: tRNA-Ala [K14218]
- HB780_26145: tRNA-Ala [K14218]
- HB780_26270: tRNA-Ala [K14218]
- HB780_26585: tRNA-Ala [K14218]
- HB780_15150: tRNA-Arg [K14219]
- HB780_19790: tRNA-Arg [K14219]
- HB780_23480: tRNA-Arg [K14219]
- HB780_28350: tRNA-Arg [K14219]
- HB780_14835: tRNA-Asn [K14220]
- HB780_32600: tRNA-Asp [K14221]
- HB780_32605: tRNA-Asp [K14221]
- HB780_14870: tRNA-Cys [K14222]
- HB780_25450: tRNA-Gln [K14223]
- HB780_30550: tRNA-Gln [K14223]
- HB780_15105: tRNA-Glu [K14224]
- HB780_15110: tRNA-Glu [K14224]
- HB780_15115: tRNA-Glu [K14224]
- HB780_14050: tRNA-Gly [K14225]
- HB780_24335: tRNA-Gly [K14225]
- HB780_28620: tRNA-Gly [K14225]
- HB780_29330: tRNA-His [K14226]
- HB780_23010: tRNA-Ile [K14227]
- HB780_26140: tRNA-Ile [K14227]
- HB780_26580: tRNA-Ile [K14227]
- HB780_15035: tRNA-Leu [K14228]
- HB780_16165: tRNA-Leu [K14228]
- HB780_23190: tRNA-Leu [K14228]
- HB780_27290: tRNA-Leu [K14228]
- HB780_15530: tRNA-Lys [K14229]
- HB780_17470: tRNA-Lys [K14229]
- HB780_17475: tRNA-Lys [K14229]
- HB780_18730: tRNA-Ile [K14230]
- HB780_21015: tRNA-Met [K14230]
- HB780_22990: tRNA-Met [K14230]
- HB780_26160: tRNA-Met [K14230]
- HB780_26600: tRNA-Met [K14230]
- HB780_22510: tRNA-Phe [K14231]
- HB780_22615: tRNA-Phe [K14231]
- HB780_15140: tRNA-Pro [K14232]
- HB780_30580: tRNA-Pro [K14232]
- HB780_32320: tRNA-Pro [K14232]
- HB780_15875: tRNA-Ser [K14233]
- HB780_25520: tRNA-Ser [K14233]
- HB780_26980: tRNA-Ser [K14233]
- HB780_31510: tRNA-Ser [K14233]
- HB780_14015: tRNA-Thr [K14234]
- HB780_22665: tRNA-Thr [K14234]
- HB780_28530: tRNA-Thr [K14234]
- HB780_14085: tRNA-Trp [K14235]
- HB780_14045: tRNA-Tyr [K14236]
- HB780_21755: tRNA-Val [K14237]
- HB780_32595: tRNA-Val [K14237]

Name of this pathway: Aminoacyl-tRNA biosynthesis - Rhizobium lusitanum
KEGG pathway rls00970
Class: Genetic Information Processing > Translation
